Nucleotides and nucleic acids in Listeria weihenstephanensis FSL R9 0317
Subsystem of EMBL GEMs Listeria weihenstephanensis FSL R9 0317, a genome-scale metabolic model of Listeria weihenstephanensis FSL R9 0317. It holds 8 reactions and 2 genes.
The model file names no subsystems; reactions are grouped by the subsystem or pathway that their identifiers have in BiGG, VMH, KEGG or MetaCyc, so a group may be only a fragment of its pathway.

1. NAD kinase  GTP (NADK1), EC 2.7.1.23
   GTP + Nicotinamide adenine dinucleotide => GDP + H+ + Nicotinamide adenine dinucleotide phosphate  (cytosol)
   Genes: WP_036062956.1

2. NAD kinase  dATP (NADK2), EC 2.7.1.23
   DATP + Nicotinamide adenine dinucleotide => DADP + H+ + Nicotinamide adenine dinucleotide phosphate  (cytosol)
   Genes: WP_036062956.1

3. NAD kinase  dGTP (NADK3), EC 2.7.1.23
   DGTP + Nicotinamide adenine dinucleotide => DGDP + H+ + Nicotinamide adenine dinucleotide phosphate  (cytosol)
   Genes: WP_036062956.1

4. NAD kinase  dCTP (NADK4), EC 2.7.1.23
   DCTP + Nicotinamide adenine dinucleotide => DCDP + H+ + Nicotinamide adenine dinucleotide phosphate  (cytosol)
   Genes: WP_036062956.1

5. NAD kinase  dTTP (NADK5), EC 2.7.1.23
   DTTP + Nicotinamide adenine dinucleotide => DTDP + H+ + Nicotinamide adenine dinucleotide phosphate  (cytosol)
   Genes: WP_036062956.1

6. Phosphoribosylformylglycinamidine synthase (PRFGS_1), EC 6.3.5.3
   ATP + N2-Formyl-N1-(5-phospho-D-ribosyl)glycinamide + L-Glutamine + H2O => ADP + 2-(Formamido)-N1-(5-phospho-D-ribosyl)acetamidine + L-Glutamate + 2 H+ + Phosphate  (cytosol)

7. Phosphoribosylaminoimidazole synthetase (PRAIS_1), EC 6.3.3.1
   ATP + 2-(Formamido)-N1-(5-phospho-D-ribosyl)acetamidine => ADP + 5-amino-1-(5-phospho-D-ribosyl)imidazole + H+ + Phosphate  (cytosol)
   Genes: WP_036061615.1

8. Uricase (URIC), EC 1.7.3.3
   2 H2O + O2 + Urate => Allantoin + CO2 + Hydrogen peroxide  (cytosol)

Genes: WP_036062956.1, WP_036061615.1